A KEGG organism pathway
Organism: Acinetobacter guillouiae (Prokaryotes > Bacteria > other Gammaproteobacteria > Acinetobacter)
Derived from the reference map by orthology, which does not show that the pathway is active here.

Reactions:
  Geraniol => Geranial. Geraniol + NADP+ <=> Geranial + NADPH + H+ (R03581, EC 1.1.1.183). Catalysed by alcohol/geraniol dehydrogenase (NADP+): alrA (AS4_00600).
  Geranoyl-CoA => 3-(4-Methylpent-3-en-1-yl)pent-2-enedioyl-CoA. ATP + Geranoyl-CoA + HCO3- <=> ADP + Orthophosphate + 3-(4-Methylpent-3-en-1-yl)pent-2-enedioyl-CoA (R03494, EC 6.4.1.5). Catalysed by geranyl-CoA carboxylase alpha subunit: liuD (AS4_37340); geranyl-CoA carboxylase beta subunit: accD (AS4_37370).
  3-(4-Methylpent-3-en-1-yl)pent-2-enedioyl-CoA => 3-Hydroxy-3-(4-methylpent-3-en-1-yl)glutaryl-CoA. 3-Hydroxy-3-(4-methylpent-3-en-1-yl)glutaryl-CoA <=> 3-(4-Methylpent-3-en-1-yl)pent-2-enedioyl-CoA + H2O (R03493, EC 4.2.1.57). Catalysed by isohexenylglutaconyl-CoA hydratase: liuC (AS4_37350).
  3-Hydroxy-3-(4-methylpent-3-en-1-yl)glutaryl-CoA => 7-Methyl-3-oxo-6-octenoyl-CoA. 3-Hydroxy-3-(4-methylpent-3-en-1-yl)glutaryl-CoA <=> 7-Methyl-3-oxo-6-octenoyl-CoA + Acetate (R08090, EC 4.1.3.4). Catalysed by hydroxymethylglutaryl-CoA lyase: hmgL (AS4_30230).
  7-Methyl-3-oxo-6-octenoyl-CoA => 5-Methylhex-4-enoyl-CoA. 7-Methyl-3-oxo-6-octenoyl-CoA + CoA <=> 5-Methylhex-4-enoyl-CoA + Acetyl-CoA (R08091, EC 2.3.1.16). Catalysed by acetyl-CoA acyltransferase: fadA (AS4_02670).
  (2E)-5-Methylhexa-2,4-dienoyl-CoA => 3-Hydroxy-5-methylhex-4-enoyl-CoA. (2E)-5-Methylhexa-2,4-dienoyl-CoA + H2O <=> 3-Hydroxy-5-methylhex-4-enoyl-CoA (R08093, EC 4.2.1.17). Catalysed by enoyl-CoA hydratase: dcaE (AS4_15930), AS4_21910, paaF (AS4_34700); 3-hydroxyacyl-CoA dehydrogenase / enoyl-CoA hydratase / 3-hydroxybutyryl-CoA epimerase: fadJ (AS4_36740); 3-hydroxyacyl-CoA dehydrogenase / enoyl-CoA hydratase / 3-hydroxybutyryl-CoA epimerase / enoyl-CoA isomerase: fadB (AS4_02680).
  3-Hydroxy-5-methylhex-4-enoyl-CoA => 5-Methyl-3-oxo-4-hexenoyl-CoA. 3-Hydroxy-5-methylhex-4-enoyl-CoA + NAD+ <=> 5-Methyl-3-oxo-4-hexenoyl-CoA + NADH + H+ (R08094, EC 1.1.1.35). Catalysed by 3-hydroxyacyl-CoA dehydrogenase / enoyl-CoA hydratase / 3-hydroxybutyryl-CoA epimerase: fadJ; 3-hydroxyacyl-CoA dehydrogenase / enoyl-CoA hydratase / 3-hydroxybutyryl-CoA epimerase / enoyl-CoA isomerase: fadB.
  5-Methyl-3-oxo-4-hexenoyl-CoA => 3-Methylcrotonyl-CoA. 5-Methyl-3-oxo-4-hexenoyl-CoA + CoA <=> 3-Methylcrotonyl-CoA + Acetyl-CoA (R08095, EC 2.3.1.16). Catalysed by acetyl-CoA acyltransferase: fadA.
  cis-2-Methyl-5-isopropylhexa-2,5-dienoyl-CoA => 3-Hydroxy-2,6-dimethyl-5-methylene-heptanoyl-CoA. cis-2-Methyl-5-isopropylhexa-2,5-dienoyl-CoA + H2O <=> 3-Hydroxy-2,6-dimethyl-5-methylene-heptanoyl-CoA (R06411, EC 4.2.1.17). Catalysed by enoyl-CoA hydratase: dcaE, AS4_21910, paaF; 3-hydroxyacyl-CoA dehydrogenase / enoyl-CoA hydratase / 3-hydroxybutyryl-CoA epimerase: fadJ; 3-hydroxyacyl-CoA dehydrogenase / enoyl-CoA hydratase / 3-hydroxybutyryl-CoA epimerase / enoyl-CoA isomerase: fadB.
  trans-2-Methyl-5-isopropylhexa-2,5-dienoyl-CoA => 3-Hydroxy-2,6-dimethyl-5-methylene-heptanoyl-CoA. trans-2-Methyl-5-isopropylhexa-2,5-dienoyl-CoA + H2O <=> 3-Hydroxy-2,6-dimethyl-5-methylene-heptanoyl-CoA (R06412, EC 4.2.1.17). Catalysed by enoyl-CoA hydratase: dcaE, AS4_21910, paaF; 3-hydroxyacyl-CoA dehydrogenase / enoyl-CoA hydratase / 3-hydroxybutyryl-CoA epimerase: fadJ; 3-hydroxyacyl-CoA dehydrogenase / enoyl-CoA hydratase / 3-hydroxybutyryl-CoA epimerase / enoyl-CoA isomerase: fadB.
  Nerol => cis-Citral. Nerol + NADP+ <=> cis-Citral + NADPH + H+ (R08083, EC 1.1.1.183). Catalysed by alcohol/geraniol dehydrogenase (NADP+): alrA.
  Links (R)-(+)-Citronellal and Citronellate. (R)-(+)-Citronellal + NAD+ + H2O <=> Citronellate + NADH + H+ (R08087, EC 1.2.1.-). Catalysed by citronellol/citronellal dehydrogenase: AS4_37380; citronellol/citronellal dehydrogenase: AS4_27360.
  Citronellate => Citronellyl-CoA. Citronellate + CoA + ATP <=> Citronellyl-CoA + AMP + Diphosphate (R08088, EC 6.2.1.-). Catalysed by citronellyl-CoA synthetase: AS4_04080.
  Citronellyl-CoA => Geranoyl-CoA. Citronellyl-CoA + Acceptor <=> Geranoyl-CoA + Reduced acceptor (R08089, EC 1.3.99.-). Catalysed by citronellyl-CoA dehydrogenase: fadE (AS4_37360).
  Links (S)-(-)-Citronellal and Citronellate. (S)-(-)-Citronellal + NAD+ + H2O <=> Citronellate + NADH + H+ (R08096, EC 1.2.1.-). Catalysed by citronellol/citronellal dehydrogenase: AS4_37380; citronellol/citronellal dehydrogenase: AS4_27360.
  Links beta-Citronellol and (R)-(+)-Citronellal. beta-Citronellol + NAD+ <=> (R)-(+)-Citronellal + NADH + H+ (R10125, EC 1.1.1.-). Catalysed by citronellol/citronellal dehydrogenase: AS4_37380; citronellol/citronellal dehydrogenase: AS4_27360.
  Links (-)-Citronellol and (S)-(-)-Citronellal. (-)-Citronellol + NAD+ <=> (S)-(-)-Citronellal + NADH + H+ (R10126, EC 1.1.1.-). Catalysed by citronellol/citronellal dehydrogenase: AS4_37380; citronellol/citronellal dehydrogenase: AS4_27360.

This pathway is Pinene, camphor and geraniol degradation - Acinetobacter guillouiae.
KEGG pathway agu00907
Class: Metabolism > Metabolism of terpenoids and polyketides
